One subsystem of KBase model GCF_000025865.1, a genome-scale metabolic model of Methanohalophilus mahii DSM 5219: 29 reactions and 17 genes.
The model file names no subsystems; reactions are grouped by the subsystem or pathway that their identifiers have in BiGG, VMH, KEGG or MetaCyc, so a group may be only a fragment of its pathway.

1. S-Adenosyl-L-methionine:precorrin-4 C20-methyltransferase, EC 2.1.1.130
   S-Adenosyl-L-methionine + Precorrin 2 <=> S-Adenosyl-homocysteine + H+ + Precorrin 3A  (cytosol)
   Genes: MMAH_RS07440

2. cobalt-precorrin-4 methyltransferase, EC 2.1.1.133
   S-Adenosyl-L-methionine + Cobalt-precorrin 4 <=> S-Adenosyl-homocysteine + H+ + Cobalt-precorrin 5  (cytosol)
   Genes: MMAH_RS07435

3. S-adenosyl-L-methionine:precorrin-4 C11 methyltransferase, EC 2.1.1.133
   S-Adenosyl-L-methionine + Precorrin 4 <=> S-Adenosyl-homocysteine + H+ + Precorrin 5  (cytosol)
   Genes: MMAH_RS07435

4. S-Adenosyl-L-methionine:precorrin-3B C17-methyltransferase, EC 2.1.1.131
   S-Adenosyl-L-methionine + Precorrin 3B <=> S-Adenosyl-homocysteine + 2 H+ + Precorrin 4  (cytosol)
   Genes: cobJ

5. precorrin-3B C17-methyltransferase, EC 2.1.1.131
   S-Adenosyl-L-methionine + Cobalt-precorrin 3 <=> S-Adenosyl-homocysteine + Cobalt-precorrin 4  (cytosol)
   Genes: cobJ

6. 5-aminolevulinate hydro-lyase (adding 5-aminolevulinate and cyclizing; porphobilinogen-forming), EC 4.2.1.24
   2 5-Aminolevulinate => 2 H2O + H+ + Porphobilinogen  (cytosol)
   Genes: hemB

7. porphobilinogen:(4-[2-carboxyethyl]-3-[carboxymethyl]pyrrol-2-yl)methyltransferase (hydrolysing), EC 2.5.1.61, 4.3.1.8
   H2O + 4 Porphobilinogen => 4 NH3 + Hydroxymethylbilane  (cytosol)
   Genes: hemC

8. Hydroxymethylbilane hydro-lyase(cyclizing), EC 4.2.1.75
   Hydroxymethylbilane <=> H2O + UroporphyrinogenIII  (cytosol)
   Genes: MMAH_RS02815

9. Uroporphyrinogen-III carboxy-lyase, EC 4.1.1.37
   4 H+ + UroporphyrinogenIII => 4 CO2 + CoproporphyrinogenIII  (cytosol)

10. L-threonine-O-3-phosphate carboxy-lyase, EC 4.1.1.81
   H+ + L-Threonine phosphate => CO2 + (R)-1-Aminopropan-2-yl phosphate  (cytosol)
   Genes: MMAH_RS01525 and MMAH_RS01395

11. adenosylcobyric acid:(R)-1-aminopropan-2-yl phosphate ligase, EC 6.3.1.10
   ATP + (R)-1-Aminopropan-2-yl phosphate + Adenosylcobyric acid <=> ADP + Phosphate + H+ + Adenosyl cobinamide phosphate  (cytosol)
   Genes: MMAH_RS01530

12. Adenosyl cobinamide phosphate guanyltransferase, EC 2.7.7.62
   GTP + Adenosyl cobinamide phosphate => PPi + H+ + Adenosylcobinamide-GDP  (cytosol)

13. Adenosylcobalamin 5'-phosphate synthase, EC 2.7.8.26
   alpha-Ribazole + Adenosylcobinamide-GDP <=> H+ + GMP + Calomide  (cytosol)
   Genes: cobS

14. (S)-4-Amino-5-oxopentanoate 4,5-aminomutase, EC 5.4.3.8
   5-Aminolevulinate <=> L-Glutamate1-semialdehyde  (cytosol)
   Genes: hemL

15. L-glutamate-semialdehyde: NADP+ oxidoreductase(L-glutamyl-tRNA(Glu)-forming), EC 1.2.1.70
   NADPH + H+ + L-Glutamyl-tRNA-Glu <=> NADP + L-Glutamate1-semialdehyde + tRNA-Glu  (cytosol)
   Genes: hemA

16. L-Glutamate:tRNA(Glu) ligase (AMP-forming), EC 6.1.1.17, 6.1.1.24
   ATP + L-Glutamate + tRNA-Glu => PPi + AMP + H+ + L-Glutamyl-tRNA-Glu  (cytosol)
   Genes: MMAH_RS07285

17. adenosylcobyric acid synthase (glutamine-hydrolysing), EC 6.3.5.10
   4 H2O + 4 ATP + 4 L-Glutamine + Adenosyl cobyrinate diamide <=> 4 ADP + 4 Phosphate + 4 L-Glutamate + 4 H+ + Adenosylcobyric acid  (cytosol)
   Genes: MMAH_RS07450

18. adenosylcobinamide amidohydrolase, EC 3.5.1.90
   1-Aminopropan-2-ol + Adenosylcobyric acid <=> H2O + Adenosyl cobinamide  (cytosol)
   Genes: MMAH_RS06835

19. adenosylcobyric acid:(R)-1-aminopropan-2-ol ligase (ADP-forming), EC 6.3.1.10
   ATP + 1-Aminopropan-2-ol + Adenosylcobyric acid <=> ADP + Phosphate + H+ + Adenosyl cobinamide  (cytosol)
   Genes: MMAH_RS01530

20. Adenosyl cobinamide kinase, EC 2.7.1.156
   ATP + Adenosyl cobinamide => ADP + H+ + Adenosyl cobinamide phosphate  (cytosol)

21. precorrin-8X methylmutase, EC 5.4.1.2, 5.4.99.60
   2 H+ + Cobalt-precorrin 8 <=> Cobyrinate  (cytosol)
   Genes: MMAH_RS07415

22. Nicotinate-nucleotide:dimethylbenzimidazole phospho-D-ribosyltransferase, EC 2.4.2.21
   Nicotinate ribonucleotide + Dimethylbenzimidazole <=> H+ + Niacin + alpha-Ribazole 5'-phosphate  (cytosol)
   Genes: cobT

23. alpha-ribazole 5-phosphate phosphatase, EC 3.1.3.73
   H2O + alpha-Ribazole 5'-phosphate => Phosphate + alpha-Ribazole  (cytosol)

24. Precorrin 8X 11,12-methylmutase, EC 5.4.1.2, 5.4.99.61
   3 H+ + Precorrin 8 <=> Hydrogenobyrinate  (cytosol)
   Genes: MMAH_RS07415

25. Protoporphyrinogen-IX:oxygen oxidoreductase, EC 1.3.3.4
   3 O2 + 2 ProtoporphyrinogenIX => 6 H2O + 2 Protoporphyrin  (cytosol)

26. protoheme ferro-lyase (protoporphyrin-forming), EC 4.99.1.1
   Protoporphyrin + Fe2+ => Heme + 2 H+  (cytosol)

27. ATP:cobinamide Cobeta-adenosyltransferase, EC 2.5.1.17
   ATP + H+ + Cobinamide => Triphosphate + Adenosyl cobinamide  (cytosol)

28. S-Adenosyl-L-methionine:uroporphyrin-III C-methyltransferase, EC 1.3.1.76
   NAD + Precorrin 2 => NADH + 2 H+ + Sirohydrochlorin  (cytosol)

29. S-Adenosyl-L-methionine:uroporphyrin-III C-methyltransferase, EC 4.99.1.4
   Sirohydrochlorin + Fe2+ => 2 H+ + Siroheme  (cytosol)

Subsystem: Porphyrin and chlorophyll metabolism